A KEGG organism pathway
Organism: Pipistrellus kuhlii (Kuhl's pipistrelle) (Eukaryotes > Animals > Mammals > Chiroptera)
Derived from the reference map by orthology, which does not show that the pathway is active here.

## Interactions and regulation (reference wiring, genes placed by orthology)
  TNF activates TNFRSF1A.
  TNFRSF1A activates NSMAF.
  NSMAF activates SMPD2.
  Peroxynitrite indirectly activates SMPD1.
  Adenosine activates ADORA1 group (ADORA1, ADORA3, BDKRB2, OPRD1).
  ADORA1 group activates GNAI1/GNAI2/GNAI3.
  GNAI1/GNAI2/GNAI3 activates PLCB3 group (PLCB3, PLCB4, PLCB2, PLCB1).
  PLCB3 group indirectly activates PRKCE.
  PRKCE activates SPHK1/SPHK2.
  FCER1A/MS4A2/FCER1G binds FYN.
  FYN activates GAB2.
  GAB2 activates PIK3CA group (PIK3CA, PIK3CB, PIK3CD, PIK3R1, PIK3R2, 118722550 [PIK3R1_2_3]).
  PIK3CA group activates Phosphatidylinositol-3,4,5-trisphosphate.
  Phosphatidylinositol-3,4,5-trisphosphate activates PLD1/PLD2.
  PLD1/PLD2 activates SPHK1/SPHK2.
  TRAF2 indirectly activates SPHK1/SPHK2.
  N-Acylsphingosine activates CTSD, MAP3K5, PRKCZ and PPP2CA group (PPP2CA, PPP2CB, PPP2R1B, PPP2R1A, PPP2R2D, PPP2R2B, PPP2R2C, PPP2R2A, PPP2R3A, PPP2R3C, PPP2R5C, PPP2R5D, PPP2R5A, PPP2R5B, PPP2R5E).
  MAP3K5 activates MAPK10/MAPK8/MAPK9 and MAPK13 group (MAPK13, MAPK14, MAPK12, MAPK11).
  MAPK13 group indirectly activates BAX.
  MAPK13 group inhibits AKT3/AKT1/AKT2.
  AKT3/AKT1/AKT2 activates BCL2.
  BCL2 binds TP53.
  MAPK10/MAPK8/MAPK9 indirectly activates BAX.
  CTSD indirectly activates BID.
  BID activates BAX.
  PRKCZ inhibits AKT3/AKT1/AKT2.
  PPP2CA group inhibits AKT3/AKT1/AKT2 and BCL2 by dephosphorylation.
  KNG1/118724654 [KNG]/118724655 [KNG] activates ADORA1 group.
  MAPK3/MAPK1 activates SPHK1/SPHK2.
  Sphingosine 1-phosphate activates S1PR1, S1PR2, S1PR3, S1PR4 and S1PR5.
  S1PR2 activates GNAI1/GNAI2/GNAI3, GNAQ and GNA12/GNA13.
  GNAI1/GNAI2/GNAI3 activates HRAS/KRAS/NRAS and PIK3CA group.
  HRAS/KRAS/NRAS activates RAF1/118731837 [RAF1].
  RAF1/118731837 [RAF1] activates MAP2K1/MAP2K2 by phosphorylation.
  MAP2K1/MAP2K2 activates MAPK3/MAPK1 by phosphorylation.
  PIK3CA group activates RAC1/RAC2/RAC3.
  Phosphatidylinositol-3,4,5-trisphosphate activates PDPK1.
  PDPK1 activates AKT3/AKT1/AKT2.
  AKT3/AKT1/AKT2 activates NOS3 by phosphorylation.
  NOS3 activates Nitric oxide.
  PLCB3 group activates D-myo-Inositol 1,4,5-trisphosphate and Diacylglycerol.
  Diacylglycerol activates PRKCA/PRKCB/PRKCG.
  GNAQ activates PLCB3 group.
  GNA12/GNA13 activates RHOA/118703292 [RHOA]/118715172 [RHOA].
  RHOA/118703292 [RHOA]/118715172 [RHOA] activates ROCK1/ROCK2.
  ROCK1/ROCK2 activates PTEN and NFKB1/RELA.
  S1PR1 activates GNAI1/GNAI2/GNAI3.
  S1PR5 activates GNAI1/GNAI2/GNAI3 and GNA12/GNA13.
  S1PR3 activates GNAI1/GNAI2/GNAI3, GNAQ and GNA12/GNA13.
  S1PR4 activates GNAI1/GNAI2/GNAI3 and GNA12/GNA13.

## Genes
  SPTLC1 (118714774): serine palmitoyltransferase 1 isoform X1 [K00654; EC 2.3.1.50]
  SPTLC2 (118714820): serine palmitoyltransferase 2 isoform X1 [K00654; EC 2.3.1.50]
  SPTLC3 (118707583): serine palmitoyltransferase 3 isoform X1 [K00654; EC 2.3.1.50]
  SPTSSA (118726599): serine palmitoyltransferase small subunit A [K26384]
  SPTSSB (118723923): serine palmitoyltransferase small subunit B [K26384]
  CERS1 (118726060): ceramide synthase 1 isoform X1 [K04710; EC 2.3.1.299]
  CERS2 (118727471): ceramide synthase 2 isoform X1 [K24621; EC 2.3.1.297]
  CERS4 (118725975): ceramide synthase 4 isoform X1 [K24621; EC 2.3.1.297]
  CERS3 (118704309): ceramide synthase 3 isoform X1 [K24622; EC 2.3.1.297, 2.3.1.298]
  CERS5 (118729927): ceramide synthase 5 isoform X1 [K23727; EC 2.3.1.291]
  CERS6 (118709783): ceramide synthase 6 isoform X1 [K23727; EC 2.3.1.291]
  DEGS1 (118727624): sphingolipid delta(4)-desaturase DES1 [K04712; EC 1.14.19.17, 1.14.18.5]
  DEGS2 (118704263): sphingolipid delta(4)-desaturase/C4-monooxygenase DES2 [K04712; EC 1.14.19.17, 1.14.18.5]
  SMPD1 (118713587): sphingomyelin phosphodiesterase [K12350; EC 3.1.4.12]
  SGMS1 (118719254): phosphatidylcholine:ceramide cholinephosphotransferase 1 isoform X1 [K04714; EC 2.7.8.27, 2.7.8.48, 3.1.4.62]
  SGMS2 (118702959): phosphatidylcholine:ceramide cholinephosphotransferase 2 [K04714; EC 2.7.8.27, 2.7.8.48, 3.1.4.62]
  TNF (118716986): tumor necrosis factor [K03156]
  TNFRSF1A (118728672): tumor necrosis factor receptor superfamily member 1A [K03158]
  NSMAF (118718286): protein FAN isoform X1 [K18953]
  SMPD2 (118705619): sphingomyelin phosphodiesterase 2 isoform X1 [K12351; EC 3.1.4.12]
  ASAH1 (118730877): acid ceramidase [K12348; EC 3.5.1.23]
  ASAH2 (118719252): neutral ceramidase isoform X1 [K12349; EC 3.5.1.23]
  ACER1 (118731247): alkaline ceramidase 1 isoform X1 [K01441; EC 3.5.1.23]
  ACER2 (118716613): alkaline ceramidase 2 isoform X1 [K01441; EC 3.5.1.23]
  TRAF2 (118707045): TNF receptor-associated factor 2 [K03173; EC 2.3.2.27]
  CTSD (118713962): cathepsin D [K01379; EC 3.4.23.5]
  BID (118728790): BH3-interacting domain death agonist isoform X1 [K04726]
  BAX (118712174): apoptosis regulator BAX isoform X1 [K02159]
  MAP3K5 (118705482): mitogen-activated protein kinase kinase kinase 5 isoform X1 [K04426; EC 2.7.11.25]
  MAPK10 (118728660): mitogen-activated protein kinase 10 isoform X1 [K04440; EC 2.7.11.24]
  MAPK8 (118732117): mitogen-activated protein kinase 8 isoform X1 [K04440; EC 2.7.11.24]
  MAPK9 (118725940): mitogen-activated protein kinase 9 isoform X1 [K04440; EC 2.7.11.24]
  MAPK13 (118705126): mitogen-activated protein kinase 13 [K04441; EC 2.7.11.24]
  MAPK14 (118705127): mitogen-activated protein kinase 14 isoform X1 [K04441; EC 2.7.11.24]
  MAPK12 (118714740): mitogen-activated protein kinase 12 [K04441; EC 2.7.11.24]
  MAPK11 (118714741): mitogen-activated protein kinase 11 isoform X1 [K04441; EC 2.7.11.24]
  PRKCZ (118732016): protein kinase C zeta type isoform X1 [K18952; EC 2.7.11.13]
  AKT3 (118727672): RAC-gamma serine/threonine-protein kinase isoform X1 [K04456; EC 2.7.11.1]
  AKT1 (118714856): RAC-alpha serine/threonine-protein kinase isoform X1 [K04456; EC 2.7.11.1]
  AKT2 (118702383): RAC-beta serine/threonine-protein kinase [K04456; EC 2.7.11.1]
  BCL2 (118707440): apoptosis regulator Bcl-2 isoform X1 [K02161]
  PPP2CA (118711891): serine/threonine-protein phosphatase 2A catalytic subunit alpha isoform [K04382; EC 3.1.3.16]
  PPP2CB (118730354): serine/threonine-protein phosphatase 2A catalytic subunit beta isoform isoform X1 [K04382; EC 3.1.3.16]
  PPP2R1B (118713302): serine/threonine-protein phosphatase 2A 65 kDa regulatory subunit A beta isoform isoform X1 [K03456]
  PPP2R1A (118710227): serine/threonine-protein phosphatase 2A 65 kDa regulatory subunit A alpha isoform [K03456]
  PPP2R2D (118719575): serine/threonine-protein phosphatase 2A 55 kDa regulatory subunit B delta isoform isoform X1 [K04354]
  PPP2R2B (118711873): serine/threonine-protein phosphatase 2A 55 kDa regulatory subunit B beta isoform isoform X1 [K04354]
  PPP2R2C (118709062): protein phosphatase 2, regulatory subunit B, gamma isoform X1 [K04354]
  PPP2R2A (118725910): serine/threonine-protein phosphatase 2A 55 kDa regulatory subunit B alpha isoform isoform X1 [K04354]
  PPP2R3A (118715311): serine/threonine-protein phosphatase 2A regulatory subunit B'' subunit alpha isoform X1 [K11583]
  PPP2R3C (118726726): serine/threonine-protein phosphatase 2A regulatory subunit B'' subunit gamma isoform X1 [K11583]
  PPP2R5C (118704251): serine/threonine-protein phosphatase 2A 56 kDa regulatory subunit gamma isoform isoform X1 [K11584]
  PPP2R5D (118705241): serine/threonine-protein phosphatase 2A 56 kDa regulatory subunit delta isoform isoform X1 [K11584]
  PPP2R5A (118721526): serine/threonine-protein phosphatase 2A 56 kDa regulatory subunit alpha isoform isoform X1 [K11584]
  PPP2R5B (118714938): serine/threonine-protein phosphatase 2A 56 kDa regulatory subunit beta isoform [K11584]
  PPP2R5E (118716992): serine/threonine-protein phosphatase 2A 56 kDa regulatory subunit epsilon isoform isoform X1 [K11584]
  TP53 (118726809): cellular tumor antigen p53 [K04451]
  FCER1A (118721592): high affinity immunoglobulin epsilon receptor subunit alpha [K08089]
  MS4A2 (118713704): high affinity immunoglobulin epsilon receptor subunit beta isoform X1 [K08090]
  FCER1G (118716888): high affinity immunoglobulin epsilon receptor subunit gamma [K07983]
  FYN (118705144): tyrosine-protein kinase Fyn isoform X1 [K05703; EC 2.7.10.2]
  GAB2 (118713600): GRB2-associated-binding protein 2 isoform X1 [K08091]
  PIK3CA (118722506): phosphatidylinositol 4,5-bisphosphate 3-kinase catalytic subunit alpha isoform isoform X1 [K00922; EC 2.7.1.153]
  PIK3CB (118715291): phosphatidylinositol 4,5-bisphosphate 3-kinase catalytic subunit beta isoform isoform X1 [K00922; EC 2.7.1.153]
  PIK3CD (118731984): phosphatidylinositol 4,5-bisphosphate 3-kinase catalytic subunit delta isoform isoform X1 [K00922; EC 2.7.1.153]
  PIK3R1 (118703803): phosphatidylinositol 3-kinase regulatory subunit alpha isoform X1 [K02649]
  118722550: phosphatidylinositol 3-kinase regulatory subunit gamma [K02649]
  PIK3R2 (118725879): phosphatidylinositol 3-kinase regulatory subunit beta isoform X1 [K02649]
  PLD1 (118722696): phospholipase D1 isoform X1 [K01115; EC 3.1.4.4]
  PLD2 (118727000): phospholipase D2 isoform X1 [K01115; EC 3.1.4.4]
  SPHK1 (118704513): LOW QUALITY PROTEIN: sphingosine kinase 1 [K04718; EC 2.7.1.91]
  SPHK2 (118721086): sphingosine kinase 2 isoform X1 [K04718; EC 2.7.1.91]
  KNG1 (118724652): kininogen-1 isoform X1 [K03898]
  118724654: kininogen-1-like [K03898]
  118724655: kininogen-1-like [K03898]
  ADORA1 (118710529): adenosine receptor A1 [K04265]
  ADORA3 (118727500): adenosine receptor A3 isoform X1 [K04268]
  BDKRB2 (118714109): B2 bradykinin receptor [K03916]
  OPRD1 (118724381): delta-type opioid receptor [K04213]
  GNAI1 (118714364): guanine nucleotide-binding protein G(i) subunit alpha-1 isoform X1 [K04630]
  GNAI2 (118715646): guanine nucleotide-binding protein G(i) subunit alpha-2 [K04630]
  GNAI3 (118727148): guanine nucleotide-binding protein G(i) subunit alpha [K04630]
  PLCB3 (118707269): 1-phosphatidylinositol 4,5-bisphosphate phosphodiesterase beta-3 isoform X1 [K05858; EC 3.1.4.11]
  PLCB4 (118707553): 1-phosphatidylinositol 4,5-bisphosphate phosphodiesterase beta-4 isoform X1 [K05858; EC 3.1.4.11]
  PLCB2 (118723641): 1-phosphatidylinositol 4,5-bisphosphate phosphodiesterase beta-2 isoform X1 [K05858; EC 3.1.4.11]
  PLCB1 (118708478): 1-phosphatidylinositol 4,5-bisphosphate phosphodiesterase beta-1 isoform X1 [K05858; EC 3.1.4.11]
  PRKCE (118717316): protein kinase C epsilon type isoform X1 [K18050; EC 2.7.11.13]
  MAPK3 (118704886): mitogen-activated protein kinase 3 [K04371; EC 2.7.11.24]
  MAPK1 (118725266): mitogen-activated protein kinase 1 isoform X1 [K04371; EC 2.7.11.24]
  SGPP1 (118716981): sphingosine-1-phosphate phosphatase 1 [K04716; EC 3.1.3.114]
  SGPP2 (118709056): sphingosine-1-phosphate phosphatase 2 [K04717; EC 3.1.3.114]
  ABCC1 (118703929): multidrug resistance-associated protein 1 isoform X1 [K05665; EC 7.6.2.3]
  SGPL1 (118719138): sphingosine-1-phosphate lyase 1 [K01634; EC 4.1.2.27]
  S1PR1 (118727199): sphingosine 1-phosphate receptor 1 [K04288]
  S1PR2 (118731234): sphingosine 1-phosphate receptor 2 [K04292]
  HRAS (118717957): GTPase HRas [K02833]
  KRAS (118730853): GTPase KRas isoform X1 [K07827]
  NRAS (118727253): GTPase NRas [K07828]
  RAF1 (118715231): RAF proto-oncogene serine/threonine-protein kinase isoform X1 [K04366; EC 2.7.11.1]
  118731837: LOW QUALITY PROTEIN: RAF proto-oncogene serine/threonine-protein kinase-like [K04366; EC 2.7.11.1]
  MAP2K1 (118719104): dual specificity mitogen-activated protein kinase kinase 1 isoform X1 [K04368; EC 2.7.12.2]
  MAP2K2 (118731359): dual specificity mitogen-activated protein kinase kinase 2 isoform X1 [K04369; EC 2.7.12.2]
  PDPK1 (118702963): LOW QUALITY PROTEIN: 3-phosphoinositide-dependent protein kinase 1 [K06276; EC 2.7.11.1]
  NOS3 (118704763): nitric oxide synthase, endothelial [K13242; EC 1.14.13.39]
  RAC1 (118710908): ras-related C3 botulinum toxin substrate 1 isoform X1 [K04392]
  RAC2 (118730331): ras-related C3 botulinum toxin substrate 2 [K07860]
  RAC3 (118704565): ras-related C3 botulinum toxin substrate 3 [K07861]
  S1PR3 (118708685): sphingosine 1-phosphate receptor 3 [K04290]
  GNAQ (118716462): guanine nucleotide-binding protein G(q) subunit alpha [K04634]
  PRKCA (118726595): protein kinase C alpha type isoform X1 [K02677; EC 2.7.11.13]
  PRKCB (118731558): protein kinase C beta type isoform X1 [K19662; EC 2.7.11.13]
  PRKCG (118719731): protein kinase C gamma type [K19663; EC 2.7.11.13]
  S1PR4 (118731316): sphingosine 1-phosphate receptor 4 [K04293]
  S1PR5 (118731204): sphingosine 1-phosphate receptor 5 isoform X1 [K04295]
  GNA12 (118711380): guanine nucleotide-binding protein subunit alpha-12 isoform X1 [K04346]
  GNA13 (118726223): guanine nucleotide-binding protein subunit alpha-13 [K04639]
  118703292: transforming protein RhoA-like [K04513]
  118715172: transforming protein RhoA-like isoform X1 [K04513]
  RHOA (118715673): transforming protein RhoA [K04513]
  ROCK1 (118707729): rho-associated protein kinase 1 isoform X1 [K04514; EC 2.7.11.39]
  ROCK2 (118717047): rho-associated protein kinase 2 isoform X1 [K17388; EC 2.7.11.39]
  PTEN (118719258): phosphatidylinositol 3,4,5-trisphosphate 3-phosphatase and dual-specificity protein phosphatase PTEN isoform X1 [K01110; EC 3.1.3.16, 3.1.3.48, 3.1.3.67]
  NFKB1 (118703354): nuclear factor NF-kappa-B p105 subunit isoform X1 [K02580]
  RELA (118706879): transcription factor p65 isoform X1 [K04735]

## Compounds on the reference map, across all species
L-Serine; Palmitoyl-CoA; Diacylglycerol; N-Acylsphingosine; Adenosine; Sphingosine; Ethanolamine phosphate; Nitric oxide; Sphingomyelin; Sphinganine; D-myo-Inositol 1,4,5-trisphosphate; Phosphatidylinositol-3,4,5-trisphosphate; Sphingosine 1-phosphate; Dihydroceramide; Peroxynitrite

The pathway described above: Sphingolipid signaling pathway - Pipistrellus kuhlii (Kuhl's pipistrelle)
KEGG pathway pkl04071
Class: Environmental Information Processing > Signal transduction

Sphingomyelin (SM) and its metabolic products are now known to have second messenger functions in a variety of cellular signaling pathways. Particularly, the sphingolipid metabolites, ceramide (Cer) and sphingosine-1-phosphate (S1P), have emerged as a new class of potent bioactive molecules. Ceramide can be generated de novo or by hydrolysis of membrane sphingomyelin by sphingomyelinase (SMase). Ceramide is subsequently metabolized by ceramidase to generate sphingosine (Sph) which in turn produces S1P through phosphorylation by sphingosine kinases 1 and 2 (SphK1, 2). Both ceramide and S1P regulate cellular responses to stress, with generally opposing effects. S1P functions as a growth and survival factor, acting as a ligand for a family of G protein-coupled receptors, whereas ceramide activates intrinsic and extrinsic apoptotic pathways through receptor-independent mechanisms.

## Related pathways
  Sphingolipid metabolism; MAPK signaling pathway; Lysosome; PI3K-Akt signaling pathway
